Amino acid metabolism > degradation > lysine > bifunctional lysine ketoglutarate reductase and saccharopine dehydrogenase
Elaeis guineensis, MapMan bin assignment (PLAZA 5.0)

Identifier: 4.2.4.1
Parent bin: Amino acid metabolism > degradation > lysine

Genes assigned to this bin (1):
- p5.00_sc00064_p0026
